# Microbacterium sp. LMS4

Carbohydrate-active enzymes of this genome, by CAZy family (locus or protein name [GenBank protein]).
Taxonomy ID: 3129772
Lineage: cellular organisms; Bacteria; Bacillati; Actinomycetota; Actinomycetes; Micrococcales; Microbacteriaceae; Microbacterium; unclassified Microbacterium
Glycoside Hydrolases (GH) in 88 proteins; GlycosylTransferases (GT) in 41 proteins; Polysaccharide Lyases (PL) in 5 proteins; Carbohydrate Esterases (CE) in 2 proteins; Auxiliary Activitys (AA) in 1 proteins; Carbohydrate-Binding Modules (CBM) in 26 proteins

GH1
  LMS4_002732 [WXK55035.1]
  LMS4_001098 [WXK53485.1]
  LMS4_003162 [WXK55427.1]
GH2
  LMS4_001997 [WXK54343.1]
  LMS4_000389 [WXK52809.1]
  LMS4_001437 [WXK53812.1]
  LMS4_002615 [WXK54923.1]
  LMS4_000804 [WXK53206.1]
GH3
  LMS4_002654 [WXK54958.1]
  LMS4_001943 [WXK54292.1]
  LMS4_000679 [WXK53084.1]
  LMS4_002192 [WXK54531.1]
  LMS4_002052 [WXK54396.1]
  LMS4_000729 (fragment) [WXK53133.1]
  LMS4_000806 [WXK53208.1]
  LMS4_003152 [WXK55417.1]
GH4
  LMS4_000094 [WXK52534.1]
GH5
  LMS4_001777 [WXK54131.1]
GH5+CBM10+CBM10
  LMS4_001435 [WXK53811.1]
GH8
  LMS4_003239 [WXK55498.1]
GH13
  LMS4_001690 [WXK54049.1]
  LMS4_001106 [WXK53493.1]
  LMS4_002309 [WXK54642.1]
  LMS4_003516 [WXK55751.1]
GH13+CBM25+CBM25
  LMS4_001311 [WXK53689.1]
GH16
  LMS4_000684 [WXK53089.1]
  LMS4_001166 [WXK53545.1]
GH18+CBM5+CBM5
  LMS4_003747 [WXK55968.1]
GH20
  LMS4_001781 [WXK54135.1]
  LMS4_000460 [WXK52876.1]
  LMS4_000451 [WXK52868.1]
GH26
  LMS4_001051 [WXK53439.1]
GH27
  LMS4_001991 [WXK54337.1]
GH28
  LMS4_001329 [WXK53707.1]
GH29
  LMS4_002206 [WXK54545.1]
  LMS4_002098 [WXK54441.1]
  LMS4_003640 [WXK55869.1]
  LMS4_003636 [WXK55865.1]
GH30+CBM13+GH43
  LMS4_001590 [WXK53958.1]
GH31
  LMS4_001942 (YicI) [WXK54291.1]
GH32
  LMS4_000841 [WXK53242.1]
GH32+CBM38+CBM38
  LMS4_001835 [WXK56102.1]
GH35
  LMS4_000345 [WXK52766.1]
  LMS4_001176 [WXK53555.1]
GH36
  LMS4_001442 [WXK53817.1]
GH38
  LMS4_001782 [WXK54136.1]
GH42
  LMS4_001941 [WXK54290.1]
  LMS4_001219 [WXK53598.1]
GH43
  LMS4_001975 [WXK54322.1]
  LMS4_002001 (fragment) [WXK54347.1]
  LMS4_001969 [WXK54316.1]
  LMS4_001992 [WXK54338.1]
  LMS4_001948 [WXK54295.1]
  LMS4_001951 [WXK54298.1]
  LMS4_001970 [WXK54317.1]
  LMS4_001968 [WXK54315.1]
  LMS4_001595 [WXK53963.1]
  LMS4_001976 [WXK54323.1]
GH43+CBM13+CBM13
  LMS4_001967 [WXK54314.1]
GH43+CBM91
  LMS4_001934 [WXK54284.1]
GH46+CBM32+CBM32
  LMS4_002311 [WXK54644.1]
GH51
  LMS4_001952 [WXK54299.1]
  LMS4_002000 [WXK54346.1]
  LMS4_001950 [WXK54297.1]
GH63
  LMS4_001222 [WXK53601.1]
GH65
  LMS4_002451 [WXK54773.1]
GH74+CBM5+CBM5
  LMS4_001932 [WXK54282.1]
GH78
  LMS4_000807 [WXK53209.1]
GH85
  LMS4_000954 [WXK53348.1]
GH95
  LMS4_001940 [WXK56105.1]
GH101+CBM51+CBM51
  LMS4_001175 [WXK53554.1]
GH113
  LMS4_001436 [WXK56084.1]
GH114
  LMS4_002180 [WXK54519.1]
GH141+CBM108
  LMS4_000859 [WXK53260.1]
GH146
  LMS4_001971 [WXK54318.1]
GH154
  LMS4_002068 [WXK54411.1]
GH184
  LMS4_002447 [WXK54769.1]
  LMS4_003816 [WXK56191.1]
GHnc
  LMS4_001913 [WXK54263.1]
  LMS4_002978 [WXK55256.1]
GT2
  LMS4_000172 [WXK52607.1]
  LMS4_000142 [WXK52578.1]
  LMS4_000245 [WXK52677.1]
  LMS4_000560 [WXK52971.1]
  LMS4_001573 [WXK53942.1]
  LMS4_000979 [WXK53367.1]
  LMS4_000154 [WXK52590.1]
  LMS4_000563 [WXK52974.1]
  LMS4_000561 [WXK52972.1]
  LMS4_000147 [WXK52583.1]
  LMS4_000153 [WXK52589.1]
  LMS4_001172 [WXK53551.1]
  LMS4_000151 [WXK52587.1]
  LMS4_000601 [WXK53009.1]
GT4
  LMS4_003289 [WXK55545.1]
  LMS4_000557 [WXK52968.1]
  LMS4_000508 [WXK52924.1]
  LMS4_000588 [WXK52998.1]
  LMS4_000574 [WXK52985.1]
  LMS4_000554 [WXK52965.1]
  LMS4_003695 [WXK55921.1]
  LMS4_000556 [WXK52967.1]
  LMS4_000564 [WXK52975.1]
  LMS4_003242 (GlgA) [WXK55501.1]
  LMS4_001787 [WXK54141.1]
  LMS4_000567 [WXK52978.1]
  LMS4_001788 [WXK54142.1]
GT4+GT2
  LMS4_000555 [WXK52966.1]
GT11
  LMS4_000562 (fragment) [WXK52973.1]
GT20
  LMS4_003646 [WXK55875.1]
GT28
  LMS4_003035 [WXK55307.1]
GT35
  LMS4_001068 [WXK53456.1]
GT39
  LMS4_002724 [WXK55027.1]
GT51
  LMS4_002466 [WXK54787.1]
GT119
  LMS4_003034 (FtsW) [WXK55306.1]
  LMS4_001501 [WXK53875.1]
GT133
  LMS4_000584 [WXK52994.1]
  LMS4_000586 [WXK52996.1]
GTnc
  LMS4_000164 [WXK52600.1]
  LMS4_000137 [WXK52574.1]
PL6
  LMS4_002097 [WXK54440.1]
PL33
  LMS4_002074 [WXK54417.1]
PL42
  LMS4_000385 [WXK52805.1]
CE7
  LMS4_001933 [WXK54283.1]
CE9
  LMS4_000452 [WXK52869.1]
AA10+CBM5
  LMS4_003621 [WXK55851.1]
CBM5+CBM5
  LMS4_002182 [WXK54521.1]
CBM5+GH18+CBM5
  LMS4_003748 [WXK55969.1]
CBM13
  LMS4_001999 [WXK54345.1]
CBM22+GH43+CBM6
  LMS4_001978 [WXK54325.1]
CBM32+CBM32
  LMS4_001797 [WXK54151.1]
CBM32+GH5
  LMS4_000854 [WXK53255.1]
CBM32+PL31
  LMS4_002092 [WXK54435.1]
CBM32+PL6
  LMS4_002093 [WXK54436.1]
CBM48+GH13
  LMS4_003517 (GlgB) [WXK55752.1]
  LMS4_003515 (GlgX) [WXK55750.1]
CBM50
  LMS4_002892 [WXK55181.1]
CBM50+CBM50+CBM50+GH184
  LMS4_003023 [WXK55297.1]
CBM51+GH136
  LMS4_002086 [WXK54429.1]